Organism: Oryza sativa Kitaake
Source: MapMan bin assignment (PLAZA 5.0)

Citrate shuttle (16):
OsKitaake01g064200, OsKitaake01g137500, OsKitaake01g308400, OsKitaake01g321400, OsKitaake04g217100, OsKitaake05g060200, OsKitaake05g070600, OsKitaake07g127400, OsKitaake07g184200, OsKitaake08g122200, OsKitaake08g150300, OsKitaake09g078100, OsKitaake10g132600, OsKitaake11g117900, OsKitaake11g239300, OsKitaake12g180200

Acetyl-CoA generation (15):
OsKitaake09g088500, OsKitaake12g213200, OsKitaake04g009100, OsKitaake09g095400, OsKitaake07g052900, OsKitaake01g156700, OsKitaake03g270500, OsKitaake12g058200, OsKitaake03g285400, OsKitaake10g200400, OsKitaake04g116100, OsKitaake02g191500, OsKitaake05g043400, OsKitaake01g268600, OsKitaake08g161400

Acetyl-CoA carboxylation (2):
OsKitaake05g101700, OsKitaake10g071200

Plastidial synthase (ptFAS) system (23):
OsKitaake02g179400, OsKitaake02g266600, OsKitaake03g209700, OsKitaake03g412400, OsKitaake03g421100, OsKitaake04g099000, OsKitaake04g144400, OsKitaake04g282700, OsKitaake05g173600, OsKitaake06g030200, OsKitaake06g067500, OsKitaake06g203400, OsKitaake07g229600, OsKitaake08g072100, OsKitaake08g114900, OsKitaake08g240900, OsKitaake09g032300, OsKitaake09g156400, OsKitaake09g181000, OsKitaake11g147900, OsKitaake11g221700, OsKitaake12g081400, OsKitaake12g161900

Mitochondrial synthase (mtFAS) system (10):
OsKitaake03g246800, OsKitaake03g178700, OsKitaake01g333900, OsKitaake02g076000, OsKitaake05g059800, OsKitaake05g142200, OsKitaake12g001400, OsKitaake07g076600, OsKitaake03g144700, OsKitaake08g081800

Endoplasmic reticulum-localized elongase (FAE) system (46):
OsKitaake01g034500, OsKitaake01g034700, OsKitaake01g034800, OsKitaake01g034900, OsKitaake01g034908, OsKitaake01g035100, OsKitaake01g193700, OsKitaake02g082400, OsKitaake02g232800, OsKitaake02g321900, OsKitaake02g380200, OsKitaake03g048600, OsKitaake03g063300, OsKitaake03g092300, OsKitaake03g109100, OsKitaake03g198900, OsKitaake03g199100, OsKitaake03g199200, OsKitaake03g304600, OsKitaake04g007300, OsKitaake04g007400, OsKitaake04g059000, OsKitaake04g174200, OsKitaake04g257300, OsKitaake05g267000,
OsKitaake05g272500, OsKitaake06g106200, OsKitaake06g106400, OsKitaake06g106800, OsKitaake06g106900, OsKitaake06g125400, OsKitaake06g125500, OsKitaake06g125600, OsKitaake06g125700, OsKitaake06g125800, OsKitaake06g125900, OsKitaake06g204200, OsKitaake08g141550, OsKitaake09g070700, OsKitaake09g168700, OsKitaake10g029000, OsKitaake10g096800, OsKitaake10g129500, OsKitaake11g118100, OsKitaake11g181600, OsKitaake12g224100

Desaturation (25):
OsKitaake12g073000, OsKitaake03g342700, OsKitaake04g101200, OsKitaake12g003200, OsKitaake07g114900, OsKitaake01g422000, OsKitaake01g489501, OsKitaake07g284400, OsKitaake02g180900, OsKitaake03g139500, OsKitaake08g167100, OsKitaake01g449700, OsKitaake03g332650, OsKitaake05g007200, OsKitaake01g375900, OsKitaake02g268400, OsKitaake08g063900, OsKitaake11g000208, OsKitaake03g220500, OsKitaake02g310000, OsKitaake10g160100, OsKitaake05g214300, OsKitaake08g056500, OsKitaake08g063800, OsKitaake07g114700

MapMan bin: Lipid metabolism > fatty acid biosynthesis
Identifier: 5.1
Parent bin: Lipid metabolism
Child terms with annotated genes: Lipid metabolism > fatty acid biosynthesis > citrate shuttle (16); Lipid metabolism > fatty acid biosynthesis > acetyl-CoA generation (15); Lipid metabolism > fatty acid biosynthesis > acetyl-CoA carboxylation (2); Lipid metabolism > fatty acid biosynthesis > plastidial fatty acid synthase (ptFAS) system (23); Lipid metabolism > fatty acid biosynthesis > mitochondrial fatty acid synthase (mtFAS) system (10); Lipid metabolism > fatty acid biosynthesis > endoplasmic reticulum-localized fatty acid elongase (FAE) system (46); Lipid metabolism > fatty acid biosynthesis > fatty acid desaturation (25)
